Pathway: Mismatch repair - Pseudophryne corroboree (corroboree frog)
KEGG pathway pcob03430
Organism: Pseudophryne corroboree (corroboree frog) (Eukaryotes > Animals > Amphibians > Anura)
The steps and any description are KEGG's general ones. This genome's genes are matched to them by orthology.
Class: Genetic Information Processing > Replication and repair

[Genes]
- POLD1 (134965974): DNA polymerase delta subunit 1 [K02327; EC 2.7.7.7]
- POLD2 (134936712): DNA polymerase delta subunit 2 [K02328]
- SSBP1 (134933631): single-strand DNA-binding protein [K03111]
- PCNA (134936796): proliferating cell nuclear antigen [K04802]
- RPA1 (135050022): replication factor A1 [K07466]
- MLH1 (134927727): DNA mismatch repair protein MLH1 [K08734]
- MSH2 (134910548): DNA mismatch repair protein MSH2 [K08735]
- RPA3 (134927184): replication factor A3 [K10740]
- RFC4 (134909462): replication factor C subunit 2/4 [K10755]
- RFC2 (135027442): replication factor C subunit 2/4 [K10755]
- RFC3 (135004211): replication factor C subunit 3/5 [K10756]
- RFC5 (135065067): replication factor C subunit 3/5 [K10756]
